Phosphatidylglycerol biosynthesis in Pontibacillus litoralis JSM 072002

Class: Phospholipid metabolism. Proteins placed by automatic annotation (unreviewed entries).

Sub-pathway: phosphatidylglycerol from CDP-diacylglycerol
Step 1 of 2: CDP-diacylglycerol--glycerol-3-phosphate 1-phosphatidyltransferase (EC 2.7.8.5). Genes: N784_06850 (A0A0A5GB78)
  a CDP-1,2-diacyl-sn-glycerol + sn-glycerol 3-phosphate = a 1,2-diacyl-sn-glycero-3-phospho-(1'-sn-glycero-3'-phosphate) + CMP + H(+) [RHEA:12593]
